Gut microbiome atlas model msp_0425: Phenylalanine, tyrosine and tryptophan biosynthesis
Organism: unclassified Clostridiales 6 (metagenomic species pangenome msp_0425)
16 reactions.
The model file names no subsystems; reactions are grouped by the subsystem or pathway that their identifiers have in BiGG, VMH, KEGG or MetaCyc, so a group may be only a fragment of its pathway.

1. L-Serine hydro-lyase (adding indoleglycerol-phosphate), EC 4.2.1.20
   L-Serine + indol => H2O + L-Tryptophan  (cytosol)

2. L-Arogenate hydro-lyase (decarboxylating), EC 4.2.1.51, 4.2.1.91
   H+ + Pretyrosine => H2O + CO2 + L-Phenylalanine  (cytosol)

3. Phosphoenolpyruvate:D-erythrose-4-phosphate, EC 2.5.1.54, 4.1.2.15
   H2O + Phosphoenolpyruvate + D-Erythrose4-phosphate => Phosphate + H+ + DAHP  (cytosol)

4. 2-Dehydro-3-deoxy-D-arabino-heptonate 7-phosphate phosphate-lyase, EC 4.2.3.4, 4.6.1.3
   DAHP => Phosphate + H+ + 5-Dehydroquinate  (cytosol)

5. 3-Dehydroquinate hydro-lyase, EC 4.2.1.10
   5-Dehydroquinate => H2O + 3-Dehydroshikimate  (cytosol)

6. Shikimate:NADP+ 5-oxidoreductase, EC 1.1.1.25, 1.1.1.282
   NADP + Shikimate <=> NADPH + H+ + 3-Dehydroshikimate  (cytosol)

7. (1S,2R)-1-C-(indol-3-yl)glycerol 3-phosphate, EC 4.1.2.8, 4.2.1.20
   Glyceraldehyde3-phosphate + indol => Indoleglycerol phosphate  (cytosol)

8. ATP:shikimate 3-phosphotransferase, EC 2.7.1.71
   ATP + Shikimate => ADP + 3-phosphoshikimate  (cytosol)

9. Phosphoenolpyruvate:3-phosphoshikimate, EC 2.5.1.19
   Phosphoenolpyruvate + 3-phosphoshikimate <=> Phosphate + H+ + 5-O--1-Carboxyvinyl-3-phosphoshikimate  (cytosol)

10. 5-O-(1-Carboxyvinyl)-3-phosphoshikimate phosphate-lyase, EC 4.2.3.5
   5-O--1-Carboxyvinyl-3-phosphoshikimate => Phosphate + H+ + Chorismate  (cytosol)

11. Chorismate pyruvate-lyase (amino-accepting), EC 4.1.3.27
   NH3 + Chorismate => H2O + Pyruvate + H+ + Anthranilate  (cytosol)

12. N-(5-Phospho-D-ribosyl)anthranilate:pyrophosphate, EC 2.4.2.18
   Anthranilate + PRPP => PPi + N-5-phosphoribosyl-anthranilate  (cytosol)

13. Chorismate pyruvate-lyase (amino-accepting), EC 4.1.3.27
   L-Glutamine + Chorismate => Pyruvate + L-Glutamate + H+ + Anthranilate  (cytosol)

14. Chorismate pyruvatemutase, EC 5.4.99.5
   Chorismate => Prephenate  (cytosol)

15. Prephenate hydro-lyase (decarboxylating), EC 4.2.1.51, 4.2.1.91
   H+ + Prephenate => H2O + CO2 + Phenylpyruvate  (cytosol)

16. 1-(2-Carboxyphenylamino)-1-deoxy-D-ribulose-5-phosphate, EC 4.1.1.48
   H+ + 1-(2-carboxyphenylamino)-1-deoxyribulose 5-phosphate => H2O + CO2 + Indoleglycerol phosphate  (cytosol)